DTDP-L-rhamnose biosynthesis in Nocardioides lianchengensis

Class: Carbohydrate biosynthesis. Proteins placed by automatic annotation (unreviewed entries).

Other members. Genes: SAMN05421872_116114 (A0A1G7AX22)
